A KEGG organism pathway
Organism: Opisthocomus hoazin (hoatzin) (Eukaryotes > Animals > Birds > other Neoaves)
Projected from a reference pathway through KEGG orthologs, so not all of it need apply to this organism.

Reaction sequence 1:
1) Acetyl-[acyl-carrier protein] + Malonyl-[acyl-carrier protein] => Acetoacetyl-[acp]. Acetyl-[acyl-carrier protein] + Malonyl-[acyl-carrier protein] <=> Acetoacetyl-[acp] + CO2 + Acyl-carrier protein (R04355, EC 2.3.1.179, 2.3.1.85). Catalysed by fatty acid synthase, animal type: FASN (104327647); 3-oxoacyl-[acyl-carrier-protein] synthase II: OXSM (104333304).
2) Acetoacetyl-[acp] <=> (3R)-3-Hydroxybutanoyl-[acyl-carrier protein]. (3R)-3-Hydroxybutanoyl-[acyl-carrier protein] + NADP+ <=> Acetoacetyl-[acp] + NADPH + H+ (R04533, EC 2.3.1.85, 1.1.1.-). Catalysed by fatty acid synthase, animal type: FASN; carbonyl reductase 4 / 3-oxoacyl-[acyl-carrier protein] reductase beta subunit: CBR4 (104334800).
3) (3R)-3-Hydroxybutanoyl-[acyl-carrier protein] <=> But-2-enoyl-[acyl-carrier protein]. (3R)-3-Hydroxybutanoyl-[acyl-carrier protein] <=> But-2-enoyl-[acyl-carrier protein] + H2O (R04428, EC 2.3.1.85). Catalysed by fatty acid synthase, animal type: FASN.
4) But-2-enoyl-[acyl-carrier protein] <=> Butyryl-[acp]. Butyryl-[acp] + NADP+ <=> But-2-enoyl-[acyl-carrier protein] + NADPH + H+ (R04430, EC 2.3.1.85, 1.3.1.-). Catalysed by fatty acid synthase, animal type: FASN; mitochondrial enoyl-[acyl-carrier protein] reductase / trans-2-enoyl-CoA reductase: MECR (104334247).
5) Butyryl-[acp] + Malonyl-[acyl-carrier protein] => 3-Oxohexanoyl-[acp]. Butyryl-[acp] + Malonyl-[acyl-carrier protein] <=> 3-Oxohexanoyl-[acp] + CO2 + Acyl-carrier protein (R04952, EC 2.3.1.179, 2.3.1.85). Catalysed by fatty acid synthase, animal type: FASN; 3-oxoacyl-[acyl-carrier-protein] synthase II: OXSM.
6) 3-Oxohexanoyl-[acp] <=> (3R)-3-Hydroxyhexanoyl-[acyl-carrier protein]. (3R)-3-Hydroxyhexanoyl-[acyl-carrier protein] + NADP+ <=> 3-Oxohexanoyl-[acp] + NADPH + H+ (R04953, EC 2.3.1.85, 1.1.1.-). Catalysed by fatty acid synthase, animal type: FASN; carbonyl reductase 4 / 3-oxoacyl-[acyl-carrier protein] reductase beta subunit: CBR4.
7) (3R)-3-Hydroxyhexanoyl-[acyl-carrier protein] <=> trans-Hex-2-enoyl-[acp]. (3R)-3-Hydroxyhexanoyl-[acyl-carrier protein] <=> trans-Hex-2-enoyl-[acp] + H2O (R04954, EC 2.3.1.85). Catalysed by fatty acid synthase, animal type: FASN.
8) trans-Hex-2-enoyl-[acp] <=> Hexanoyl-[acp]. Hexanoyl-[acp] + NADP+ <=> trans-Hex-2-enoyl-[acp] + NADPH + H+ (R04956, EC 2.3.1.85, 1.3.1.-). Catalysed by fatty acid synthase, animal type: FASN; mitochondrial enoyl-[acyl-carrier protein] reductase / trans-2-enoyl-CoA reductase: MECR.
9) Hexanoyl-[acp] + Malonyl-[acyl-carrier protein] => 3-Oxooctanoyl-[acp]. Hexanoyl-[acp] + Malonyl-[acyl-carrier protein] <=> 3-Oxooctanoyl-[acp] + CO2 + Acyl-carrier protein (R04957, EC 2.3.1.179, 2.3.1.85). Catalysed by fatty acid synthase, animal type: FASN; 3-oxoacyl-[acyl-carrier-protein] synthase II: OXSM.
10) 3-Oxooctanoyl-[acp] <=> (3R)-3-Hydroxyoctanoyl-[acyl-carrier protein]. (3R)-3-Hydroxyoctanoyl-[acyl-carrier protein] + NADP+ <=> 3-Oxooctanoyl-[acp] + NADPH + H+ (R04536, EC 2.3.1.85, 1.1.1.-). Catalysed by fatty acid synthase, animal type: FASN; carbonyl reductase 4 / 3-oxoacyl-[acyl-carrier protein] reductase beta subunit: CBR4.
11) (3R)-3-Hydroxyoctanoyl-[acyl-carrier protein] <=> trans-Oct-2-enoyl-[acp]. (3R)-3-Hydroxyoctanoyl-[acyl-carrier protein] <=> trans-Oct-2-enoyl-[acp] + H2O (R04537, EC 2.3.1.85). Catalysed by fatty acid synthase, animal type: FASN.
12) trans-Oct-2-enoyl-[acp] <=> Octanoyl-[acp]. Octanoyl-[acp] + NADP+ <=> trans-Oct-2-enoyl-[acp] + NADPH + H+ (R04959, EC 2.3.1.85, 1.3.1.-). Catalysed by fatty acid synthase, animal type: FASN; mitochondrial enoyl-[acyl-carrier protein] reductase / trans-2-enoyl-CoA reductase: MECR.
13) Octanoyl-[acp] + Malonyl-[acyl-carrier protein] => 3-Oxodecanoyl-[acp]. Octanoyl-[acp] + Malonyl-[acyl-carrier protein] <=> 3-Oxodecanoyl-[acp] + CO2 + Acyl-carrier protein (R04960, EC 2.3.1.179, 2.3.1.85). Catalysed by fatty acid synthase, animal type: FASN; 3-oxoacyl-[acyl-carrier-protein] synthase II: OXSM.
14) 3-Oxodecanoyl-[acp] <=> (3R)-3-Hydroxydecanoyl-[acyl-carrier protein]. (3R)-3-Hydroxydecanoyl-[acyl-carrier protein] + NADP+ <=> 3-Oxodecanoyl-[acp] + NADPH (R04534, EC 2.3.1.85, 1.1.1.-). Catalysed by fatty acid synthase, animal type: FASN; carbonyl reductase 4 / 3-oxoacyl-[acyl-carrier protein] reductase beta subunit: CBR4.
15) (3R)-3-Hydroxydecanoyl-[acyl-carrier protein] <=> trans-Dec-2-enoyl-[acp]. (3R)-3-Hydroxydecanoyl-[acyl-carrier protein] <=> trans-Dec-2-enoyl-[acp] + H2O (R04535, EC 2.3.1.85). Catalysed by fatty acid synthase, animal type: FASN.
16) trans-Dec-2-enoyl-[acp] <=> Decanoyl-[acp]. Decanoyl-[acp] + NADP+ <=> trans-Dec-2-enoyl-[acp] + NADPH + H+ (R04962, EC 2.3.1.85, 1.3.1.-). Catalysed by fatty acid synthase, animal type: FASN; mitochondrial enoyl-[acyl-carrier protein] reductase / trans-2-enoyl-CoA reductase: MECR.
17) Decanoyl-[acp] + Malonyl-[acyl-carrier protein] => 3-Oxododecanoyl-[acp]. Decanoyl-[acp] + Malonyl-[acyl-carrier protein] <=> 3-Oxododecanoyl-[acp] + CO2 + Acyl-carrier protein (R04963, EC 2.3.1.179, 2.3.1.85). Catalysed by fatty acid synthase, animal type: FASN; 3-oxoacyl-[acyl-carrier-protein] synthase II: OXSM.
18) 3-Oxododecanoyl-[acp] <=> (3R)-3-Hydroxydodecanoyl-[acyl-carrier protein]. (3R)-3-Hydroxydodecanoyl-[acyl-carrier protein] + NADP+ <=> 3-Oxododecanoyl-[acp] + NADPH + H+ (R04964, EC 2.3.1.85, 1.1.1.-). Catalysed by fatty acid synthase, animal type: FASN; carbonyl reductase 4 / 3-oxoacyl-[acyl-carrier protein] reductase beta subunit: CBR4.
19) (3R)-3-Hydroxydodecanoyl-[acyl-carrier protein] <=> trans-Dodec-2-enoyl-[acp]. (3R)-3-Hydroxydodecanoyl-[acyl-carrier protein] <=> trans-Dodec-2-enoyl-[acp] + H2O (R04965, EC 2.3.1.85). Catalysed by fatty acid synthase, animal type: FASN.
20) trans-Dodec-2-enoyl-[acp] <=> Dodecanoyl-[acyl-carrier protein]. Dodecanoyl-[acyl-carrier protein] + NADP+ <=> trans-Dodec-2-enoyl-[acp] + NADPH + H+ (R04725, EC 2.3.1.85, 1.3.1.-). Catalysed by fatty acid synthase, animal type: FASN; mitochondrial enoyl-[acyl-carrier protein] reductase / trans-2-enoyl-CoA reductase: MECR.
21) Dodecanoyl-[acyl-carrier protein] + Malonyl-[acyl-carrier protein] => 3-Oxotetradecanoyl-[acp]. Dodecanoyl-[acyl-carrier protein] + Malonyl-[acyl-carrier protein] <=> 3-Oxotetradecanoyl-[acp] + CO2 + Acyl-carrier protein (R04726, EC 2.3.1.179, 2.3.1.85). Catalysed by fatty acid synthase, animal type: FASN; 3-oxoacyl-[acyl-carrier-protein] synthase II: OXSM.
22) 3-Oxotetradecanoyl-[acp] <=> (3R)-3-Hydroxytetradecanoyl-[acyl-carrier protein]. (3R)-3-Hydroxytetradecanoyl-[acyl-carrier protein] + NADP+ <=> 3-Oxotetradecanoyl-[acp] + NADPH + H+ (R04566, EC 2.3.1.85, 1.1.1.-). Catalysed by fatty acid synthase, animal type: FASN; carbonyl reductase 4 / 3-oxoacyl-[acyl-carrier protein] reductase beta subunit: CBR4.
23) (3R)-3-Hydroxytetradecanoyl-[acyl-carrier protein] <=> trans-Tetradec-2-enoyl-[acp]. (3R)-3-Hydroxytetradecanoyl-[acyl-carrier protein] <=> trans-Tetradec-2-enoyl-[acp] + H2O (R04568, EC 2.3.1.85). Catalysed by fatty acid synthase, animal type: FASN.
24) trans-Tetradec-2-enoyl-[acp] <=> Tetradecanoyl-[acp]. Tetradecanoyl-[acp] + NADP+ <=> trans-Tetradec-2-enoyl-[acp] + NADPH + H+ (R04967, EC 2.3.1.85, 1.3.1.-). Catalysed by fatty acid synthase, animal type: FASN; mitochondrial enoyl-[acyl-carrier protein] reductase / trans-2-enoyl-CoA reductase: MECR.
25) Tetradecanoyl-[acp] + Malonyl-[acyl-carrier protein] => 3-Oxohexadecanoyl-[acp]. Tetradecanoyl-[acp] + Malonyl-[acyl-carrier protein] <=> 3-Oxohexadecanoyl-[acp] + CO2 + Acyl-carrier protein (R04968, EC 2.3.1.179, 2.3.1.85). Catalysed by fatty acid synthase, animal type: FASN; 3-oxoacyl-[acyl-carrier-protein] synthase II: OXSM.
26) 3-Oxohexadecanoyl-[acp] <=> (3R)-3-Hydroxypalmitoyl-[acyl-carrier protein]. (3R)-3-Hydroxypalmitoyl-[acyl-carrier protein] + NADP+ <=> 3-Oxohexadecanoyl-[acp] + NADPH + H+ (R04543, EC 2.3.1.85, 1.1.1.-). Catalysed by fatty acid synthase, animal type: FASN; carbonyl reductase 4 / 3-oxoacyl-[acyl-carrier protein] reductase beta subunit: CBR4.
27) (3R)-3-Hydroxypalmitoyl-[acyl-carrier protein] <=> trans-Hexadec-2-enoyl-[acp]. (3R)-3-Hydroxypalmitoyl-[acyl-carrier protein] <=> trans-Hexadec-2-enoyl-[acp] + H2O (R04544, EC 2.3.1.85). Catalysed by fatty acid synthase, animal type: FASN.
28) trans-Hexadec-2-enoyl-[acp] <=> Hexadecanoyl-[acp]. Hexadecanoyl-[acp] + NADP+ <=> trans-Hexadec-2-enoyl-[acp] + NADPH + H+ (R04970, EC 2.3.1.85, 1.3.1.-). Catalysed by fatty acid synthase, animal type: FASN; mitochondrial enoyl-[acyl-carrier protein] reductase / trans-2-enoyl-CoA reductase: MECR.

Reaction sequence 2:
1) Acetyl-CoA <=> Malonyl-CoA. ATP + Acetyl-CoA + HCO3- <=> ADP + Orthophosphate + Malonyl-CoA (R00742, EC 6.4.1.2). Catalysed by acetyl-CoA carboxylase / biotin carboxylase 2: ACACB (104331924); acetyl-CoA carboxylase / biotin carboxylase 1: ACACA (104333136).
2) Malonyl-CoA => Malonyl-[acyl-carrier protein]. Malonyl-CoA + Acyl-carrier protein <=> CoA + Malonyl-[acyl-carrier protein] (R01626, EC 2.3.1.39, 2.3.1.85). Catalysed by [acyl-carrier-protein] S-malonyltransferase: MCAT (104327012); fatty acid synthase, animal type: FASN.
3) From the substrate of step 1: Acetyl-CoA => Acetyl-[acyl-carrier protein]. Acetyl-CoA + Acyl-carrier protein <=> CoA + Acetyl-[acyl-carrier protein] (R01624, EC 2.3.1.85). Catalysed by fatty acid synthase, animal type: FASN.
4) Acetyl-[acyl-carrier protein] + Malonyl-[acyl-carrier protein] => Acetoacetyl-[acp]. Reaction R04355 (FASN, OXSM), as in step 1 of reaction sequence 1.

Further reactions:
  Hexadecanoic acid => Palmitoyl-CoA. ATP + Hexadecanoic acid + CoA <=> AMP + Palmitoyl-CoA + Diphosphate (R01280, EC 6.2.1.3). Catalysed by long-chain-fatty-acid---CoA ligase: ACSL6 (104327486), ACSL1 (104328905), ACSL5 (104336376), ACSL3 (104337990), ACSL4 (104339084); long-chain-fatty-acid---CoA ligase: ACSBG2 (104327322), ACSBG1 (104337420).
  Acyl-[acyl-carrier protein] + Malonyl-[acyl-carrier protein] => 3-Oxoacyl-[acyl-carrier protein]. Acyl-[acyl-carrier protein] + Malonyl-[acyl-carrier protein] <=> 3-Oxoacyl-[acyl-carrier protein] + CO2 + Acyl-carrier protein (R02768, EC 2.3.1.179). Catalysed by 3-oxoacyl-[acyl-carrier-protein] synthase II: OXSM.
  3-Oxoacyl-[acyl-carrier protein] <=> (3R)-3-Hydroxyacyl-[acyl-carrier protein]. (3R)-3-Hydroxyacyl-[acyl-carrier protein] + NADP+ <=> 3-Oxoacyl-[acyl-carrier protein] + NADPH + H+ (R02767, EC 1.1.1.-). Catalysed by carbonyl reductase 4 / 3-oxoacyl-[acyl-carrier protein] reductase beta subunit: CBR4.
  trans-2,3-Dehydroacyl-[acyl-carrier protein] <=> Acyl-[acyl-carrier protein]. Acyl-[acyl-carrier protein] + NADP+ <=> trans-2,3-Dehydroacyl-[acyl-carrier protein] + NADPH + H+ (R01404, EC 1.3.1.-). Catalysed by fatty acid synthase, animal type: FASN; mitochondrial enoyl-[acyl-carrier protein] reductase / trans-2-enoyl-CoA reductase: MECR.
  Hexadecanoyl-[acp] + Malonyl-[acyl-carrier protein] => 3-Oxostearoyl-[acp]. Hexadecanoyl-[acp] + Malonyl-[acyl-carrier protein] <=> 3-Oxostearoyl-[acp] + Acyl-carrier protein + CO2 (R07762, EC 2.3.1.179). Catalysed by 3-oxoacyl-[acyl-carrier-protein] synthase II: OXSM.
  Octanoyl-[acp] => Octanoic acid. Octanoyl-[acp] + H2O <=> Acyl-carrier protein + Octanoic acid (R08157, EC 3.1.2.21). Catalysed by medium-chain acyl-[acyl-carrier-protein] hydrolase: OLAH (104332535).
  Decanoyl-[acp] => Decanoic acid. Decanoyl-[acp] + H2O <=> Acyl-carrier protein + Decanoic acid (R08158, EC 3.1.2.21). Catalysed by medium-chain acyl-[acyl-carrier-protein] hydrolase: OLAH.
  Dodecanoyl-[acyl-carrier protein] => Dodecanoic acid. Dodecanoyl-[acyl-carrier protein] + H2O <=> Acyl-carrier protein + Dodecanoic acid (R04014, EC 3.1.2.21). Catalysed by medium-chain acyl-[acyl-carrier-protein] hydrolase: OLAH.
  Tetradecanoyl-[acp] => Tetradecanoic acid. Tetradecanoyl-[acp] + H2O <=> Acyl-carrier protein + Tetradecanoic acid (R08159, EC 3.1.2.14). Catalysed by fatty acid synthase, animal type: FASN.
  Hexadecanoyl-[acp] => Hexadecanoic acid. Hexadecanoyl-[acp] + H2O <=> Acyl-carrier protein + Hexadecanoic acid (R01706, EC 2.3.1.85). Catalysed by fatty acid synthase, animal type: FASN.
  Malonyl-CoA + Acetyl-CoA => Long-chain fatty acid. Acetyl-CoA + n Malonyl-CoA + 2n NADPH + 2n H+ <=> Long-chain fatty acid + n CO2 + 2n NADP+ + (n+1) CoA + n H2O (R05188, EC 2.3.1.85). Catalysed by fatty acid synthase, animal type: FASN.
  Long-chain fatty acid => Long-chain acyl-CoA. ATP + Long-chain fatty acid + CoA <=> AMP + Diphosphate + Long-chain acyl-CoA (R00390, EC 6.2.1.3). Catalysed by long-chain-fatty-acid---CoA ligase: ACSL6, ACSL1, ACSL5, ACSL3, ACSL4; long-chain-fatty-acid---CoA ligase: ACSBG2, ACSBG1.
  Malonate => Malonyl-CoA. ATP + Malonate + CoA <=> AMP + Diphosphate + Malonyl-CoA (R12300, EC 6.2.1.76, 6.2.1.-). Catalysed by malonyl-CoA/methylmalonyl-CoA synthetase: ACSF3 (104337077).
  Long-chain acyl-[acyl-carrier protein] => Long-chain fatty acid. Long-chain acyl-[acyl-carrier protein] + H2O <=> Acyl-carrier protein + Long-chain fatty acid (R12329, EC 3.1.2.21). Catalysed by medium-chain acyl-[acyl-carrier-protein] hydrolase: OLAH.

The pathway described above: Fatty acid biosynthesis - Opisthocomus hoazin (hoatzin)
KEGG pathway oha00061
Class: Metabolism > Lipid metabolism

Modules complete in this genome:
  beta-Oxidation, acyl-CoA synthesis (M00086)
  Fatty acid biosynthesis, initiation (M00082)
  Fatty acid biosynthesis, elongation (M00083)
